Pathway: DNA replication - Actinosynnema mirum
KEGG pathway ami03030
Organism: Actinosynnema mirum (Prokaryotes > Bacteria > Actinomycetota > Actinosynnema)
Genes are placed on KEGG's reference pathway by orthology. The organism may not use every step.
Class: Genetic Information Processing > Replication and repair

## Genes
* Amir_7043: replicative DNA helicase [K02314; EC 5.6.2.3]
* Amir_1275: DNA primase [K02316; EC 2.7.7.101]
* Amir_5532: DNA polymerase I [K02335; EC 2.7.7.7]
* Amir_5743: DNA polymerase III subunit alpha [K02337; EC 2.7.7.7]
* Amir_1206: DNA polymerase III subunit delta [K02340; EC 2.7.7.7]
* Amir_0294: DNA polymerase III subunit delta' [K02341; EC 2.7.7.7]
* Amir_3002: Exonuclease RNase T and DNA polymerase III [K02342; EC 2.7.7.7]
* Amir_7047: Exonuclease RNase T and DNA polymerase III [K02342; EC 2.7.7.7]
* Amir_0201: DNA polymerase III subunit gamma/tau [K02343; EC 2.7.7.7]
* Amir_1662: ribonuclease HI [K03469; EC 3.1.26.4]
* Amir_5919: ribonuclease HII [K03470; EC 3.1.26.4]
* Amir_0881: Phosphoglycerate mutase [K22316; EC 3.1.26.4, 3.1.3.73]
